A KEGG organism pathway
Organism: Paraburkholderia fungorum (Prokaryotes > Bacteria > Betaproteobacteria > Paraburkholderia)
Derived from the reference map by orthology, which does not show that the pathway is active here.

[Reaction sequence 1]
(1) D-Fructose 6-phosphate <=> D-Mannose 6-phosphate. D-Mannose 6-phosphate <=> D-Fructose 6-phosphate (R00772, EC 5.3.1.8). Catalysed by mannose-1-phosphate guanylyltransferase / mannose-6-phosphate isomerase: OI25_3550, OI25_5895, OI25_880.
(2) D-Mannose 6-phosphate <=> D-Mannose 1-phosphate (R01818, EC 5.4.2.8). Catalysed by phosphomannomutase / phosphoglucomutase: OI25_795.
(3) D-Mannose 1-phosphate => GDP-mannose. GTP + D-Mannose 1-phosphate <=> Diphosphate + GDP-mannose (R00885, EC 2.7.7.13). Catalysed by mannose-1-phosphate guanylyltransferase / mannose-6-phosphate isomerase: OI25_3550, OI25_5895, OI25_880.

[Reaction sequence 2]
(1) GDP-mannose => GDP-4-dehydro-6-deoxy-D-mannose. GDP-mannose <=> GDP-4-dehydro-6-deoxy-D-mannose + H2O (R00888, EC 4.2.1.47). Catalysed by GDPmannose 4,6-dehydratase: gmd (OI25_3563), gmd (OI25_876).
(2) GDP-4-dehydro-6-deoxy-D-mannose => GDP-6-deoxy-D-talose. GDP-6-deoxy-D-talose + NAD+ <=> GDP-4-dehydro-6-deoxy-D-mannose + NADH + H+ (R03396, EC 1.1.1.135). Catalysed by GDP-6-deoxy-D-talose 4-dehydrogenase: OI25_839. Alternatively: GDP-6-deoxy-D-talose + NADP+ <=> GDP-4-dehydro-6-deoxy-D-mannose + NADPH + H+ (R03398, EC 1.1.1.135). Catalysed by GDP-6-deoxy-D-talose 4-dehydrogenase: OI25_839.

[Further reactions]
  GDP-4-dehydro-6-deoxy-D-mannose => GDP-L-fucose. GDP-L-fucose + NADP+ <=> GDP-4-dehydro-6-deoxy-D-mannose + NADPH + H+ (R05692, EC 1.1.1.271). Catalysed by GDP-L-fucose synthase: OI25_875.
  D-Fructose => D-Fructose 6-phosphate. ATP + D-Fructose <=> ADP + D-Fructose 6-phosphate (R00760, EC 2.7.1.4). Catalysed by fructokinase: OI25_1266.
  D-Fructose 1,6-bisphosphate => D-Fructose 6-phosphate. D-Fructose 1,6-bisphosphate + H2O <=> D-Fructose 6-phosphate + Orthophosphate (R00762, EC 3.1.3.11). Catalysed by fructose-1,6-bisphosphatase I: OI25_2355.
  D-Fructose 1,6-bisphosphate <=> D-Glyceraldehyde 3-phosphate. D-Fructose 1,6-bisphosphate <=> Glycerone phosphate + D-Glyceraldehyde 3-phosphate (R01068, EC 4.1.2.13). Catalysed by fructose-bisphosphate aldolase, class I: OI25_7049; fructose-bisphosphate aldolase, class II: fba (OI25_2143).
  D-Glyceraldehyde 3-phosphate <=> Glycerone phosphate (R01015, EC 5.3.1.1). Catalysed by triosephosphate isomerase (TIM): tpiA (OI25_436).
  D-Fructose 1-phosphate <=> Glycerone phosphate + D-Glyceraldehyde (R02568, EC 4.1.2.13). Catalysed by fructose-bisphosphate aldolase, class I: OI25_7049; fructose-bisphosphate aldolase, class II: fba.
  D-Mannose => D-Mannose 6-phosphate. Protein N(pi)-phospho-L-histidine + D-Mannose <=> Protein histidine + D-Mannose 6-phosphate (R02630, EC 2.7.1.191). Catalysed by mannose PTS system EIIA component: OI25_1173.
  L-Rhamnofuranose => L-Rhamnono-1,4-lactone. L-Rhamnofuranose + NAD+ <=> L-Rhamnono-1,4-lactone + NADH + H+ (R03942, EC 1.1.1.173). Catalysed by L-rhamnose 1-dehydrogenase: OI25_6825.
  L-Rhamnonate => 2-Dehydro-3-deoxy-L-rhamnonate. L-Rhamnonate <=> 2-Dehydro-3-deoxy-L-rhamnonate + H2O (R03774, EC 4.2.1.90). Catalysed by L-rhamnonate dehydratase: rhmD (OI25_6824).
  2-Dehydro-3-deoxy-L-rhamnonate => 2,4-Diketo-3-deoxy-L-fuconate. 2-Dehydro-3-deoxy-L-rhamnonate + NAD+ <=> 2,4-Diketo-3-deoxy-L-fuconate + NADH + H+ (R11339, EC 1.1.1.401). Catalysed by 2-dehydro-3-deoxy-L-rhamnonate dehydrogenase (NAD+): OI25_6822.
  2,4-Diketo-3-deoxy-L-fuconate => (S)-Lactate. 2,4-Diketo-3-deoxy-L-fuconate + H2O <=> (S)-Lactate + Pyruvate (R10691, EC 3.7.1.26). Catalysed by 2,4-didehydro-3-deoxy-L-rhamnonate hydrolase: OI25_5365.
  D-Sorbitol <=> D-Fructose. D-Sorbitol + NAD+ <=> D-Fructose + NADH + H+ (R00875, EC 1.1.1.-). Catalysed by galactitol 2-dehydrogenase / sorbitol dehydrogenase: OI25_2170.
  alpha-D-Glucose <=> D-Fructose (R00878, EC 5.3.1.5). Catalysed by xylose isomerase: xylA (OI25_5187).
  L-Fuculose 1-phosphate => (S)-Lactaldehyde + Glycerone phosphate. L-Fuculose 1-phosphate <=> Glycerone phosphate + (S)-Lactaldehyde (R02262, EC 4.1.2.17). Catalysed by L-fuculose-phosphate aldolase: OI25_5719.
  L-Fucose => L-Fucono-1,5-lactone. L-Fucose + NAD+ <=> L-Fucono-1,5-lactone + NADH + H+ (R08926, EC 1.1.1.122). Catalysed by D-threo-aldose 1-dehydrogenase: pld1 (OI25_5368).
  L-Fucono-1,5-lactone => L-Fuconate. L-Fucono-1,5-lactone + H2O <=> L-Fuconate (R10689, EC 3.1.1.120). Catalysed by L-fucono-1,5-lactonase: OI25_5367.
  L-Fuconate => 2-Dehydro-3-deoxy-L-fuconate. L-Fuconate <=> 2-Dehydro-3-deoxy-L-fuconate + H2O (R03688, EC 4.2.1.68). Catalysed by L-fuconate dehydratase: OI25_4691.
  2-Dehydro-3-deoxy-L-fuconate => 2,4-Diketo-3-deoxy-L-fuconate. 2-Dehydro-3-deoxy-L-fuconate + NAD+ <=> 2,4-Diketo-3-deoxy-L-fuconate + NADH + H+ (R10690, EC 1.1.1.434). Catalysed by 2-dehydro-3-deoxy-L-fuconate 4-dehydrogenase: OI25_5366.
  alpha-L-Fucopyranose <=> beta-L-Fucopyranose (R10764, EC 5.1.3.29). Catalysed by L-fucose mutarotase: OI25_6618.
  L-Rhamnose => L-Rhamnono-1,4-lactone. L-Rhamnose + NADP+ <=> L-Rhamnono-1,4-lactone + NADPH + H+ (R10788, EC 1.1.1.377, 1.1.1.378). Catalysed by L-rhamnose 1-dehydrogenase: OI25_6825.
  L-Rhamnose => L-Rhamnono-1,4-lactone. L-Rhamnose + NAD+ <=> L-Rhamnono-1,4-lactone + NADH + H+ (R10995, EC 1.1.1.378). Catalysed by L-rhamnose 1-dehydrogenase: OI25_6825.
  Mannitol <=> D-Fructose. Mannitol + NAD+ <=> D-Fructose + NADH + H+ (R00868, EC 1.1.1.11). Catalysed by D-arabinitol 4-dehydrogenase: OI25_2178.

[Other genes on the map]
  OI25_1265: N-acylglucosamine 2-epimerase family protein [K29027; EC 5.3.1.7]

The pathway described above: Fructose and mannose metabolism - Paraburkholderia fungorum
KEGG pathway bfn00051
Class: Metabolism > Carbohydrate metabolism

[Modules complete in this genome]
  GDP-L-Fuc biosynthesis, GDP-Man => GDP-L-Fuc (M01016)
  GDP-Man biosynthesis, Fru-6P => GDP-Man (M01000)
  GDP-6-deoxy-Tal biosynthesis, GDP-Man => GDP-6-deoxy-Tal (M01019)
